Pathway: Valine, leucine and isoleucine biosynthesis - Moellerella wisconsensis
KEGG pathway mwi00290
Organism: Moellerella wisconsensis (Prokaryotes > Bacteria > Enterobacteria > Moellerella)
Projected from a reference pathway through KEGG orthologs, so not all of it need apply to this organism.
Class: Metabolism > Amino acid metabolism

Valine/isoleucine biosynthesis, pyruvate => valine / 2-oxobutanoate => isoleucine (module M00019, complete in this genome):
Step 1: Pyruvate => (S)-2-Acetolactate. (S)-2-Acetolactate + CO2 <=> 2 Pyruvate (R00226, EC 2.2.1.6). Catalysed by acetolactate synthase I/II/III large subunit: ilvI (MNY66_11300), ilvB (MNY66_13715), ilvG (MNY66_14895); acetolactate synthase I/III small subunit: ilvN (MNY66_11295), ilvN (MNY66_13710); acetolactate synthase II small subunit: ilvM (MNY66_14890).
Step 2: (S)-2-Acetolactate <=> 3-Hydroxy-3-methyl-2-oxobutanoic acid (R05071, EC 1.1.1.86). Catalysed by ketol-acid reductoisomerase: ilvC (MNY66_14865).
Step 3: 3-Hydroxy-3-methyl-2-oxobutanoic acid <=> (R)-2,3-Dihydroxy-3-methylbutanoate. (R)-2,3-Dihydroxy-3-methylbutanoate + NADP+ <=> 3-Hydroxy-3-methyl-2-oxobutanoic acid + NADPH + H+ (R04440, EC 1.1.1.86). Catalysed by ketol-acid reductoisomerase: ilvC.
Alternative to steps 2-3: (S)-2-Acetolactate => (R)-2,3-Dihydroxy-3-methylbutanoate. (R)-2,3-Dihydroxy-3-methylbutanoate + NADP+ <=> (S)-2-Acetolactate + NADPH + H+ (R04439, EC 1.1.1.86). Catalysed by ketol-acid reductoisomerase: ilvC.
Step 4: (R)-2,3-Dihydroxy-3-methylbutanoate => 3-Methyl-2-oxobutanoic acid. (R)-2,3-Dihydroxy-3-methylbutanoate <=> 3-Methyl-2-oxobutanoic acid + H2O (R04441, EC 4.2.1.9). Catalysed by dihydroxy-acid dehydratase: ilvD (MNY66_14880).
Step 5: 3-Methyl-2-oxobutanoic acid => L-Valine. L-Valine + 2-Oxoglutarate <=> 3-Methyl-2-oxobutanoic acid + L-Glutamate (R01214, EC 2.6.1.42). Catalysed by branched-chain amino acid aminotransferase: MNY66_14885.
Step 6: New starting compound: 2-Oxobutanoate => (S)-2-Aceto-2-hydroxybutanoate. Pyruvate + 2-Oxobutanoate <=> (S)-2-Aceto-2-hydroxybutanoate + CO2 (R08648, EC 2.2.1.6). Catalysed by acetolactate synthase I/II/III large subunit: ilvI, ilvB, ilvG; acetolactate synthase I/III small subunit: ilvN; acetolactate synthase II small subunit: ilvM.
Step 7: (S)-2-Aceto-2-hydroxybutanoate <=> (R)-3-Hydroxy-3-methyl-2-oxopentanoate (R05069, EC 1.1.1.86). Catalysed by ketol-acid reductoisomerase: ilvC.
Step 8: (R)-3-Hydroxy-3-methyl-2-oxopentanoate <=> (R)-2,3-Dihydroxy-3-methylpentanoate. (R)-2,3-Dihydroxy-3-methylpentanoate + NADP+ <=> (R)-3-Hydroxy-3-methyl-2-oxopentanoate + NADPH + H+ (R05068, EC 1.1.1.86). Catalysed by ketol-acid reductoisomerase: ilvC.
Step 9: (R)-2,3-Dihydroxy-3-methylpentanoate => (S)-3-Methyl-2-oxopentanoic acid. (R)-2,3-Dihydroxy-3-methylpentanoate <=> (S)-3-Methyl-2-oxopentanoic acid + H2O (R05070, EC 4.2.1.9). Catalysed by dihydroxy-acid dehydratase: ilvD.
Step 10: (S)-3-Methyl-2-oxopentanoic acid => L-Isoleucine. L-Isoleucine + 2-Oxoglutarate <=> (S)-3-Methyl-2-oxopentanoic acid + L-Glutamate (R02199, EC 2.6.1.42). Catalysed by branched-chain amino acid aminotransferase: MNY66_14885.

Leucine biosynthesis, 2-oxoisovalerate => 2-oxoisocaproate (module M00432, complete in this genome):
Step 1: 3-Methyl-2-oxobutanoic acid + Acetyl-CoA => alpha-Isopropylmalate. alpha-Isopropylmalate + CoA <=> Acetyl-CoA + 3-Methyl-2-oxobutanoic acid + H2O (R01213, EC 2.3.3.13). Catalysed by 2-isopropylmalate synthase: leuA (MNY66_11315).
Step 2: alpha-Isopropylmalate <=> (2R,3S)-3-Isopropylmalate. alpha-Isopropylmalate <=> 2-Isopropylmaleate + H2O (R03968, EC 4.2.1.33). Catalysed by 3-isopropylmalate/(R)-2-methylmalate dehydratase large subunit: leuC (MNY66_11325); 3-isopropylmalate/(R)-2-methylmalate dehydratase small subunit: leuD (MNY66_11330). Then: (2R,3S)-3-Isopropylmalate <=> 2-Isopropylmaleate + H2O (R04001, EC 4.2.1.33). Catalysed by 3-isopropylmalate/(R)-2-methylmalate dehydratase large subunit: leuC; 3-isopropylmalate/(R)-2-methylmalate dehydratase small subunit: leuD.
Step 3: (2R,3S)-3-Isopropylmalate => 4-Methyl-2-oxopentanoate. (2R,3S)-3-Isopropylmalate + NAD+ <=> (2S)-2-Isopropyl-3-oxosuccinate + NADH + H+ (R04426, EC 1.1.1.85). Catalysed by 3-isopropylmalate dehydrogenase: leuB (MNY66_11320). Then: 4-Methyl-2-oxopentanoate + CO2 <=> (2S)-2-Isopropyl-3-oxosuccinate (R01652). Non-enzymatic.

Isoleucine biosynthesis, pyruvate => 2-oxobutanoate (module M00535, partly present):
Step 1: Pyruvate => (R)-2-Methylmalate. Reaction R07399. No gene is listed for this step.
Step 2: (R)-2-Methylmalate => 2-Methylmaleate. (R)-2-Methylmalate <=> 2-Methylmaleate + H2O (R03896, EC 4.2.1.35). Catalysed by 3-isopropylmalate/(R)-2-methylmalate dehydratase large subunit: leuC; 3-isopropylmalate/(R)-2-methylmalate dehydratase small subunit: leuD.
Step 3: 2-Methylmaleate => D-erythro-3-Methylmalate. 2-Methylmaleate + H2O <=> D-erythro-3-Methylmalate (R03898, EC 4.2.1.35). Catalysed by 3-isopropylmalate/(R)-2-methylmalate dehydratase large subunit: leuC; 3-isopropylmalate/(R)-2-methylmalate dehydratase small subunit: leuD.
Step 4: D-erythro-3-Methylmalate => 2-Oxobutanoate. 2-Oxobutanoate + CO2 + NADH + H+ <=> D-erythro-3-Methylmalate + NAD+ (R00994, EC 1.1.1.85). Catalysed by 3-isopropylmalate dehydrogenase: leuB.

Further reactions:
L-Threonine => 2-Oxobutanoate. L-Threonine <=> 2-Oxobutanoate + Ammonia (R00996, EC 4.3.1.19). Catalysed by threonine dehydratase: ilvA (MNY66_14875).
3-Methyl-2-oxobutanoic acid <=> L-Valine. L-Valine + Pyruvate <=> 3-Methyl-2-oxobutanoic acid + L-Alanine (R01215, EC 2.6.1.66). Catalysed by valine--pyruvate aminotransferase: MNY66_00960; alanine-synthesizing transaminase: MNY66_09880.
L-Leucine <=> 4-Methyl-2-oxopentanoate. L-Leucine + 2-Oxoglutarate <=> 4-Methyl-2-oxopentanoate + L-Glutamate (R01090, EC 2.6.1.42). Catalysed by branched-chain amino acid aminotransferase: MNY66_14885.

Modules complete in this genome:
Valine/isoleucine biosynthesis, pyruvate => valine / 2-oxobutanoate => isoleucine (M00019)
Isoleucine biosynthesis, threonine => 2-oxobutanoate => isoleucine (M00570)
Leucine biosynthesis, 2-oxoisovalerate => 2-oxoisocaproate (M00432)
